1-deoxy-D-xylulose 5-phosphate biosynthesis in Acetivibrio mesophilus

Class: Metabolic intermediate biosynthesis. Proteins placed by automatic annotation (unreviewed entries).

Sub-pathway: 1-deoxy-D-xylulose 5-phosphate from D-glyceraldehyde 3-phosphate and pyruvate
Step 1 of 1: 1-deoxy-D-xylulose-5-phosphate synthase (EC 2.2.1.7). Genes: dxs (EFD62_04950, A0A4Q0I7L9)
  D-glyceraldehyde 3-phosphate + pyruvate + H(+) = 1-deoxy-D-xylulose 5-phosphate + CO2 [RHEA:12605]
